L-proline biosynthesis in Francisella frigiditurris

Class: Amino-acid biosynthesis. Proteins placed by automatic annotation (unreviewed entries).

Sub-pathway: L-glutamate 5-semialdehyde from L-glutamate
Step 1 of 2: glutamate 5-kinase (EC 2.7.2.11). Genes: proB (KX01_1687, A0A1J0KW40)
  L-glutamate + ATP = L-glutamyl 5-phosphate + ADP [RHEA:14877]
Step 2 of 2: glutamate-5-semialdehyde dehydrogenase (EC 1.2.1.41). Genes: proA (KX01_1686, A0A1J0KSL5)
  L-glutamate 5-semialdehyde + phosphate + NADP(+) = L-glutamyl 5-phosphate + NADPH + H(+) [RHEA:19541]

Sub-pathway: L-proline from L-glutamate 5-semialdehyde
Step 1 of 1: pyrroline-5-carboxylate reductase (EC 1.5.1.2). Genes: proC (KX01_797, A0A1J0KTZ6)
  L-proline + NADP(+) = (S)-1-pyrroline-5-carboxylate + NADPH + 2 H(+) [RHEA:14109]
  L-proline + NAD(+) = (S)-1-pyrroline-5-carboxylate + NADH + 2 H(+) [RHEA:14105]

Not placed at a step:
Other members. Genes: rocD (KX01_1002, A0A1J0KTN9)
